A KEGG organism pathway
Organism: Micromonas pusilla (Eukaryotes > Plants > Green algae > Mamiellophyceae)
Derived from the reference map by orthology, which does not show that the pathway is active here.

Reaction sequence 1
1. D-Glucose 1-phosphate => UDP-glucose. UTP + D-Glucose 1-phosphate <=> Diphosphate + UDP-glucose (R00289, EC 2.7.7.9). Catalysed by UTP---glucose-1-phosphate uridylyltransferase: MICPUCDRAFT_15354.
2. UDP-glucose => UDP-6-sulfoquinovose. UDP-glucose + Sulfite <=> UDP-6-sulfoquinovose + H2O (R05775, EC 3.13.1.1). Catalysed by UDP-sulfoquinovose synthase: MICPUCDRAFT_24405.
3. UDP-6-sulfoquinovose + 1,2-Diacyl-sn-glycerol => Sulfoquinovosyldiacylglycerol. UDP-6-sulfoquinovose + 1,2-Diacyl-sn-glycerol <=> Sulfoquinovosyldiacylglycerol + UDP (R06867). Catalysed by sulfoquinovosyltransferase: MICPUCDRAFT_56959.

Further reactions
* (2R)-3-Sulfolactate <=> 3-Sulfopyruvate. (2R)-3-Sulfolactate + NAD+ <=> 3-Sulfopyruvate + NADH + H+ (R07136, EC 1.1.1.37). Catalysed by malate dehydrogenase: MICPUCDRAFT_49609; malate dehydrogenase: MICPUCDRAFT_37587, MICPUCDRAFT_45425, MDH (MICPUCDRAFT_63993).

The pathway described above: Sulfoquinovose metabolism - Micromonas pusilla
KEGG pathway mpp00566

Modules complete in this genome
* Sulfoquinovosyldiacylglycerol (SQDG) biosynthesis, glucose-1P => SQDG (M01048)
